EMBL GEMs Kitasatospora cheerisanensis KCTC 2395: Propanoate metabolism
Organism: Kitasatospora cheerisanensis KCTC 2395
3 reactions and 6 genes.
The model file names no subsystems; reactions are grouped by the subsystem or pathway that their identifiers have in BiGG, VMH, KEGG or MetaCyc, so a group may be only a fragment of its pathway.

- ATP + CoA + Propionate (n-C3:0) => AMP + Propanoyl-CoA + Diphosphate in the cytosol. Acetyl-CoA synthase (propionate) (EC 6.2.1.17), encoded by WP_035858455.1 or WP_035863972.1 or WP_084224031.1.
- ATP + Bicarbonate + Propanoyl-CoA => ADP + H+ + (S)-Methylmalonyl-CoA + Phosphate in the cytosol. Propionyl-CoA carboxylase (EC 6.4.1.3), encoded by WP_035863299.1 and WP_035869795.1.
- CoA + NAD+ + (S)-Methylmalonate semialdehyde => CO2 + NADH + Propanoyl-CoA in the cytosol. (S)-Methylmalonate semialdehyde:NAD+ oxidoreductase (CoA-propanoylating) (EC 1.2.1.27), encoded by WP_035866610.1.